Organism: Micromonas commoda
Source: MapMan bin assignment (PLAZA 5.0)

Genes assigned to this bin (1):
- MCO16G123

MapMan bin: Lipid metabolism > fatty acid biosynthesis > plastidial fatty acid synthase (ptFAS) system > enoyl-ACP reductase (ER)
Identifier: 5.1.4.5
Parent bin: Lipid metabolism > fatty acid biosynthesis > plastidial fatty acid synthase (ptFAS) system
